Organism: Camellia sinensis
Source: TeaCyc enzyme list, placed on PMN pathways by enzyme name (computationally predicted pathway/genome database)

Steps:
1. S-adenosyl-L-methionine + chloride => S-adenosyl-L-homocysteine + methyl chloride (EC 2.1.1.165)
   no enzyme is linked to this step in the database
2. S-adenosyl-L-methionine + iodide => S-adenosyl-L-homocysteine + methyl iodide (EC 2.1.1.165)
   enzyme: halide ion methyltransferase, encoded by CSS0044272, CSS0037089
3. S-adenosyl-L-methionine + bromide => S-adenosyl-L-homocysteine + methyl bromide (EC 2.1.1.165)
   no enzyme is linked to this step in the database
   follows step 1

Genes (2): CSS0044272, CSS0037089

Pathway name: methylhalides biosynthesis (plants)

Identifier: PWY-6730
Synonyms: biogenesis of methylhalides (plants)
Pathway class: Other Biosynthesis
Evidence in the reference record: computational

Summary (from the reference record of this pathway):
In recent years the destruction of the ozone layer due to the action of halogen radicals and its negative effects on earth has occupied scientific and popular imagination. Methyl halides from biogenic emissions are the main transporters of halogen radicals from the atmosphere to stratosphere. Of the halides, methyl chloride is the most abundant and is released from specific fungi and plants and by the burning of biomass. methyl bromide, which was extensively used as a soil fumigant and is known to strongly deplete stratospheric ozone, has been prohibited in recent times, but is produced by some marine organisms. methyl iodide has lesser half life that methyl chloride and methyl bromide but is known to affect the formation of marine aerosol formation and cloud condensation nuclei [PMID 10508052]. The anthropogenic, marine and terrestrial biogenic sources of halides are known [PMID 11791711, 10508052], but the mechanisms of biosynthesis are poorly understood. The enzymes involved are halide ion methyltransferase (HMT) and halide/thiol methyltransferase (HTMT). Several flowering plant families are involved in the formation of methyl halides [PMID 2371563, 7721844].
